Pathway: Phenylalanine, tyrosine and tryptophan biosynthesis - Geoglobus ahangari
KEGG pathway gah00400
Organism: Geoglobus ahangari (Prokaryotes > Archaea > Methanobacteriota > Geoglobus)
Derived from the reference map by orthology, which does not show that the pathway is active here.
Class: Metabolism > Amino acid metabolism

[Tryptophan biosynthesis, chorismate => tryptophan (module M00023, complete in this genome)]
1) Chorismate => Anthranilate. Chorismate + Ammonia <=> Anthranilate + Pyruvate + H2O (R00985, EC 4.1.3.27). Catalysed by anthranilate synthase component I: GAH_01785; anthranilate synthase component II: GAH_01786. Alternatively: Chorismate + L-Glutamine <=> Anthranilate + Pyruvate + L-Glutamate (R00986, EC 4.1.3.27). Catalysed by anthranilate synthase component I: GAH_01785; anthranilate synthase component II: GAH_01786.
2) Anthranilate <=> N-(5-Phospho-D-ribosyl)anthranilate. N-(5-Phospho-D-ribosyl)anthranilate + Diphosphate <=> Anthranilate + 5-Phospho-alpha-D-ribose 1-diphosphate (R01073, EC 2.4.2.18). Catalysed by anthranilate phosphoribosyltransferase: GAH_01784.
3) N-(5-Phospho-D-ribosyl)anthranilate <=> 1-(2-Carboxyphenylamino)-1-deoxy-D-ribulose 5-phosphate (R03509, EC 5.3.1.24). Catalysed by phosphoribosylanthranilate isomerase: GAH_01787.
4) 1-(2-Carboxyphenylamino)-1-deoxy-D-ribulose 5-phosphate <=> Indoleglycerol phosphate. 1-(2-Carboxyphenylamino)-1-deoxy-D-ribulose 5-phosphate <=> Indoleglycerol phosphate + CO2 + H2O (R03508, EC 4.1.1.48). Catalysed by indole-3-glycerol phosphate synthase: GAH_01783.
5) Indoleglycerol phosphate <=> L-Tryptophan. L-Serine + Indoleglycerol phosphate <=> L-Tryptophan + D-Glyceraldehyde 3-phosphate + H2O (R02722, EC 4.2.1.20). Catalysed by tryptophan synthase alpha chain: GAH_01790; tryptophan synthase beta chain: GAH_01789; tryptophan synthase beta chain: GAH_01226.

[Shikimate pathway, phosphoenolpyruvate + erythrose-4P => chorismate (module M00022, partly present)]
1) Phosphoenolpyruvate + D-Erythrose 4-phosphate => 2-Dehydro-3-deoxy-D-arabino-heptonate 7-phosphate. Reaction R01826. No gene is listed for this step.
2) 2-Dehydro-3-deoxy-D-arabino-heptonate 7-phosphate => 3-Dehydroquinate. Reaction R03083. No gene is listed for this step.
3) 3-Dehydroquinate <=> 3-Dehydroshikimate. 3-Dehydroquinate <=> 3-Dehydroshikimate + H2O (R03084, EC 4.2.1.10). Catalysed by 3-dehydroquinate dehydratase I: GAH_01753.
4) 3-Dehydroshikimate <=> Shikimate. Shikimate + NADP+ <=> 3-Dehydroshikimate + NADPH + H+ (R02413, EC 1.1.1.25). Catalysed by shikimate dehydrogenase: GAH_01435.
5) Shikimate => Shikimate 3-phosphate. ATP + Shikimate <=> ADP + Shikimate 3-phosphate (R02412, EC 2.7.1.71). Catalysed by shikimate kinase: GAH_00664.
6) Shikimate 3-phosphate <=> 5-O-(1-Carboxyvinyl)-3-phosphoshikimate. Phosphoenolpyruvate + Shikimate 3-phosphate <=> Orthophosphate + 5-O-(1-Carboxyvinyl)-3-phosphoshikimate (R03460, EC 2.5.1.19). Catalysed by 3-phosphoshikimate 1-carboxyvinyltransferase: GAH_00792.
7) 5-O-(1-Carboxyvinyl)-3-phosphoshikimate => Chorismate. 5-O-(1-Carboxyvinyl)-3-phosphoshikimate <=> Chorismate + Orthophosphate (R01714, EC 4.2.3.5). Catalysed by chorismate synthase: GAH_00791.

[Further reactions]
* Chorismate <=> Prephenate (R01715, EC 5.4.99.5). Catalysed by chorismate mutase / prephenate dehydratase: GAH_01754.
* Prephenate => Phenylpyruvate. Prephenate <=> Phenylpyruvate + H2O + CO2 (R01373, EC 4.2.1.51). Catalysed by chorismate mutase / prephenate dehydratase: GAH_01754.
* Phenylpyruvate <=> L-Phenylalanine. L-Phenylalanine + 2-Oxoglutarate <=> Phenylpyruvate + L-Glutamate (R00694, EC 2.6.1.1, 2.6.1.9). Catalysed by aspartate aminotransferase: GAH_01030; histidinol-phosphate aminotransferase: GAH_00465, GAH_01666.
* 3-(4-Hydroxyphenyl)pyruvate <=> L-Tyrosine. L-Tyrosine + 2-Oxoglutarate <=> 3-(4-Hydroxyphenyl)pyruvate + L-Glutamate (R00734, EC 2.6.1.1, 2.6.1.9). Catalysed by aspartate aminotransferase: GAH_01030; histidinol-phosphate aminotransferase: GAH_00465, GAH_01666.
* L-Arogenate => L-Phenylalanine. L-Arogenate <=> L-Phenylalanine + H2O + CO2 (R00691, EC 4.2.1.51). Catalysed by chorismate mutase / prephenate dehydratase: GAH_01754.
* Indoleglycerol phosphate <=> Indole. Indoleglycerol phosphate <=> Indole + D-Glyceraldehyde 3-phosphate (R02340, EC 4.2.1.20). Catalysed by tryptophan synthase alpha chain: GAH_01790; tryptophan synthase beta chain: GAH_01789; tryptophan synthase beta chain: GAH_01226.
* Indole => L-Tryptophan. L-Serine + Indole <=> L-Tryptophan + H2O (R00674, EC 4.2.1.20). Catalysed by tryptophan synthase alpha chain: GAH_01790; tryptophan synthase beta chain: GAH_01789; tryptophan synthase beta chain: GAH_01226.
* 6-Deoxy-5-ketofructose 1-phosphate + L-Aspartate 4-semialdehyde => 2-Amino-3,7-dideoxy-D-threo-hept-6-ulosonic acid. L-Aspartate 4-semialdehyde + 6-Deoxy-5-ketofructose 1-phosphate <=> 2-Amino-3,7-dideoxy-D-threo-hept-6-ulosonic acid + Hydroxypyruvaldehyde phosphate (R08568, EC 2.2.1.10). Catalysed by fructose-bisphosphate aldolase / 2-amino-3,7-dideoxy-D-threo-hept-6-ulosonate synthase: GAH_01502.
* 2-Amino-3,7-dideoxy-D-threo-hept-6-ulosonic acid => 3-Dehydroquinate. 2-Amino-3,7-dideoxy-D-threo-hept-6-ulosonic acid + H2O + NAD+ <=> 3-Dehydroquinate + Ammonia + NADH + H+ (R08569, EC 1.4.1.24). Catalysed by 3-dehydroquinate synthase II: GAH_01752.

[Modules complete in this genome]
* Tryptophan biosynthesis, chorismate => tryptophan (M00023)
